Organism: Trifolium pratense
Source: MapMan bin assignment (PLAZA 5.0)

Component VPS35 (2):
TPR.G26384, TPR.G10523

Component VPS29 (2):
TPR.G25673, TPR.G29042

Component VPS26 (3):
TPR.G11952, TPR.G8764, TPR.G31060

Component VPS26c (1):
TPR.G8644

MapMan bin: Vesicle trafficking > endocytic trafficking > Retromer-mediated protein recycling > Retromer complex
Identifier: 22.4.2.1
Parent bin: Vesicle trafficking > endocytic trafficking > Retromer-mediated protein recycling
Child terms with annotated genes: Vesicle trafficking > endocytic trafficking > Retromer-mediated protein recycling > Retromer complex > component VPS35 (2); Vesicle trafficking > endocytic trafficking > Retromer-mediated protein recycling > Retromer complex > component VPS29 (2); Vesicle trafficking > endocytic trafficking > Retromer-mediated protein recycling > Retromer complex > component VPS26 (3); Vesicle trafficking > endocytic trafficking > Retromer-mediated protein recycling > Retromer complex > component VPS26c (1)
